# Base excision repair - Ligilactobacillus salivarius CECT 5713
KEGG pathway lsi03410
Organism: Ligilactobacillus salivarius CECT 5713 (Prokaryotes > Bacteria > Bacilli > Ligilactobacillus)
Genes are placed on KEGG's reference pathway by orthology. The organism may not use every step.
Class: Genetic Information Processing > Replication and repair

Base excision repair (BER) is the predominant DNA damage repair pathway for the processing of small base lesions, derived from oxidation and alkylation damages. BER is normally defined as DNA repair initiated by lesion-specific DNA glycosylases and completed by either of the two sub-pathways: short-patch BER where only one nucleotide is replaced and long-patch BER where 2-13 nucleotides are replaced. Each sub-pathway of BER relies on the formation of protein complexes that assemble at the site of the DNA lesion and facilitate repair in a coordinated fashion. This process of complex formation appears to provide an increase in specificity and efficiency to the BER pathway, thereby facilitating the maintenance of genome integrity by preventing the accumulation of highly toxic repair intermediates.

Genes
- nth (HN6_00610): Endonuclease III [K10773; EC 3.2.2.-, 4.2.99.18]
- ung (HN6_00953): Uracil-DNA glycosylase [K03648; EC 3.2.2.27]
- nei (HN6_00451): Formamidopyrimidine-DNA glycosylase (Fapy-DNA glycosylase) (DNA-(apurinic or apyrimidinic site) lyase mutM) (AP lyase mutM) [K10563; EC 3.2.2.23, 4.2.99.18]
- HN6_00893: DNA-3-methyladenine glycosylase [K01246; EC 3.2.2.20]
- xthA (HN6_01238): Exodeoxyribonuclease III [K01142; EC 3.1.11.2]
- polA (HN6_00450): DNA polymerase I [K02335; EC 2.7.7.7]
- recJ (HN6_00902): Single-stranded-DNA-specific exonuclease [K07462; EC 3.1.-.-]
- lig (HN6_01124): DNA ligase(Polydeoxyribonucleotide synthase [NAD+]) [K01972; EC 6.5.1.2]
